Pathway: Phenylalanine, tyrosine and tryptophan biosynthesis - Pseudomonas maumuensis
KEGG pathway pmam00400
Organism: Pseudomonas maumuensis (Prokaryotes > Bacteria > other Gammaproteobacteria > Pseudomonas)
Projected from a reference pathway through KEGG orthologs, so not all of it need apply to this organism.
Class: Metabolism > Amino acid metabolism

[Shikimate pathway, phosphoenolpyruvate + erythrose-4P => chorismate (module M00022, complete in this genome)]
(1) Phosphoenolpyruvate + D-Erythrose 4-phosphate => 2-Dehydro-3-deoxy-D-arabino-heptonate 7-phosphate. Phosphoenolpyruvate + D-Erythrose 4-phosphate + H2O <=> 2-Dehydro-3-deoxy-D-arabino-heptonate 7-phosphate + Orthophosphate (R01826, EC 2.5.1.54). Catalysed by 3-deoxy-7-phosphoheptulonate synthase: KSS90_13360, KSS90_18760, KSS90_09330.
(2) 2-Dehydro-3-deoxy-D-arabino-heptonate 7-phosphate => 3-Dehydroquinate. 2-Dehydro-3-deoxy-D-arabino-heptonate 7-phosphate <=> 3-Dehydroquinate + Orthophosphate (R03083, EC 4.2.3.4). Catalysed by 3-dehydroquinate synthase: KSS90_13270, aroB (KSS90_23770).
(3) 3-Dehydroquinate <=> 3-Dehydroshikimate. 3-Dehydroquinate <=> 3-Dehydroshikimate + H2O (R03084, EC 4.2.1.10). Catalysed by 3-dehydroquinate dehydratase II: aroQ (KSS90_03520), aroQ (KSS90_11150).
(4) 3-Dehydroshikimate <=> Shikimate. Shikimate + NADP+ <=> 3-Dehydroshikimate + NADPH + H+ (R02413, EC 1.1.1.25). Catalysed by shikimate dehydrogenase: aroE (KSS90_00140).
(5) Shikimate => Shikimate 3-phosphate. ATP + Shikimate <=> ADP + Shikimate 3-phosphate (R02412, EC 2.7.1.71). Catalysed by shikimate kinase: aroK (KSS90_23775).
(6) Shikimate 3-phosphate <=> 5-O-(1-Carboxyvinyl)-3-phosphoshikimate. Phosphoenolpyruvate + Shikimate 3-phosphate <=> Orthophosphate + 5-O-(1-Carboxyvinyl)-3-phosphoshikimate (R03460, EC 2.5.1.19). Catalysed by cyclohexadieny/prephenate dehydrogenase / 3-phosphoshikimate 1-carboxyvinyltransferase: KSS90_19150.
(7) 5-O-(1-Carboxyvinyl)-3-phosphoshikimate => Chorismate. 5-O-(1-Carboxyvinyl)-3-phosphoshikimate <=> Chorismate + Orthophosphate (R01714, EC 4.2.3.5). Catalysed by chorismate synthase: aroC (KSS90_18960).

[Tryptophan biosynthesis, chorismate => tryptophan (module M00023, complete in this genome)]
(1) Chorismate => Anthranilate. Chorismate + Ammonia <=> Anthranilate + Pyruvate + H2O (R00985, EC 4.1.3.27). Catalysed by anthranilate synthase component I: trpE (KSS90_02255); anthranilate synthase component II: KSS90_02265. Alternatively: Chorismate + L-Glutamine <=> Anthranilate + Pyruvate + L-Glutamate (R00986, EC 4.1.3.27). Catalysed by anthranilate synthase component I: trpE; anthranilate synthase component II: KSS90_02265.
(2) Anthranilate <=> N-(5-Phospho-D-ribosyl)anthranilate. N-(5-Phospho-D-ribosyl)anthranilate + Diphosphate <=> Anthranilate + 5-Phospho-alpha-D-ribose 1-diphosphate (R01073, EC 2.4.2.18). Catalysed by anthranilate phosphoribosyltransferase: trpD (KSS90_02270).
(3) N-(5-Phospho-D-ribosyl)anthranilate <=> 1-(2-Carboxyphenylamino)-1-deoxy-D-ribulose 5-phosphate (R03509, EC 5.3.1.24). Catalysed by phosphoribosylanthranilate isomerase: KSS90_18170.
(4) 1-(2-Carboxyphenylamino)-1-deoxy-D-ribulose 5-phosphate <=> Indoleglycerol phosphate. 1-(2-Carboxyphenylamino)-1-deoxy-D-ribulose 5-phosphate <=> Indoleglycerol phosphate + CO2 + H2O (R03508, EC 4.1.1.48). Catalysed by indole-3-glycerol phosphate synthase: trpC (KSS90_02275).
(5) Indoleglycerol phosphate <=> L-Tryptophan. L-Serine + Indoleglycerol phosphate <=> L-Tryptophan + D-Glyceraldehyde 3-phosphate + H2O (R02722, EC 4.2.1.20). Catalysed by tryptophan synthase alpha chain: trpA (KSS90_00170); tryptophan synthase beta chain: trpB (KSS90_00175).

[Phenylalanine biosynthesis, chorismate => phenylpyruvate => phenylalanine (module M00024, complete in this genome)]
(1) Chorismate <=> Prephenate (R01715, EC 5.4.99.5). Catalysed by chorismate mutase: aroQ (KSS90_23605); chorismate mutase / prephenate dehydratase: pheA (KSS90_19155).
(2) Prephenate => Phenylpyruvate. Prephenate <=> Phenylpyruvate + H2O + CO2 (R01373, EC 4.2.1.51). Catalysed by chorismate mutase / prephenate dehydratase: pheA.
(3) Phenylpyruvate <=> L-Phenylalanine. L-Phenylalanine + 2-Oxoglutarate <=> Phenylpyruvate + L-Glutamate (R00694, EC 2.6.1.1, 2.6.1.57, 2.6.1.9). Catalysed by aspartate aminotransferase: KSS90_10075; aspartate aminotransferase: KSS90_07560; histidinol-phosphate aminotransferase: hisC (KSS90_05365); aromatic-amino-acid transaminase: KSS90_13685, KSS90_18445.

[Tyrosine biosynthesis, chorismate => arogenate => tyrosine (module M00040, complete in this genome)]
(1) Chorismate <=> Prephenate. Reaction R01715 (aroQ, pheA), as in step 1 of module M00024.
(2) Prephenate => L-Arogenate. Oxaloacetate + L-Arogenate <=> L-Aspartate + Prephenate (R01731, EC 2.6.1.57). Catalysed by aromatic-amino-acid transaminase: KSS90_13685, KSS90_18445.
(3) L-Arogenate => L-Tyrosine. L-Arogenate + NAD+ <=> L-Tyrosine + CO2 + NADH + H+ (R00732, EC 1.3.1.43). Catalysed by cyclohexadieny/prephenate dehydrogenase / 3-phosphoshikimate 1-carboxyvinyltransferase: KSS90_19150.

[Tyrosine biosynthesis, chorismate => HPP => tyrosine (module M00025, partly present)]
(1) Chorismate <=> Prephenate. Reaction R01715 (aroQ, pheA), as in step 1 of module M00024.
(2) Prephenate <=> 3-(4-Hydroxyphenyl)pyruvate. Prephenate + NAD+ <=> 3-(4-Hydroxyphenyl)pyruvate + CO2 + NADH + H+ (R01728, EC 1.3.1.12). Catalysed by cyclohexadieny/prephenate dehydrogenase / 3-phosphoshikimate 1-carboxyvinyltransferase: KSS90_19150.
(3) 3-(4-Hydroxyphenyl)pyruvate <=> L-Tyrosine. L-Tyrosine + 2-Oxoglutarate <=> 3-(4-Hydroxyphenyl)pyruvate + L-Glutamate (R00734, EC 2.6.1.1, 2.6.1.57, 2.6.1.9). Catalysed by aspartate aminotransferase: KSS90_10075; aspartate aminotransferase: KSS90_07560; histidinol-phosphate aminotransferase: hisC; aromatic-amino-acid transaminase: KSS90_13685, KSS90_18445.

[Further reactions]
L-Arogenate => L-Phenylalanine. L-Arogenate <=> L-Phenylalanine + H2O + CO2 (R00691, EC 4.2.1.51). Catalysed by chorismate mutase / prephenate dehydratase: pheA.
3-Dehydroshikimate => 3,4-Dihydroxybenzoate. 3-Dehydroshikimate <=> 3,4-Dihydroxybenzoate + H2O (R01627, EC 4.2.1.118). Catalysed by 3-dehydroshikimate dehydratase: KSS90_11135.
Shikimate <=> 3-Dehydroshikimate. Shikimate + PQQ <=> 3-Dehydroshikimate + PQQH2 (R02415, EC 1.1.5.8). Catalysed by quinate dehydrogenase (quinone): KSS90_14455.
Shikimate <=> 3-Dehydroshikimate. Shikimate + NAD+ <=> 3-Dehydroshikimate + NADH + H+ (R06847, EC 1.1.1.24). Catalysed by quinate/shikimate dehydrogenase (NAD+): KSS90_11145.
Indoleglycerol phosphate <=> Indole. Indoleglycerol phosphate <=> Indole + D-Glyceraldehyde 3-phosphate (R02340, EC 4.2.1.20). Catalysed by tryptophan synthase alpha chain: trpA; tryptophan synthase beta chain: trpB.
Indole => L-Tryptophan. L-Serine + Indole <=> L-Tryptophan + H2O (R00674, EC 4.2.1.20). Catalysed by tryptophan synthase alpha chain: trpA; tryptophan synthase beta chain: trpB.
L-Phenylalanine => L-Tyrosine. Tetrahydrobiopterin + L-Phenylalanine + Oxygen <=> Dihydrobiopterin + L-Tyrosine + H2O (R01795, EC 1.14.16.1). Catalysed by phenylalanine-4-hydroxylase: phhA (KSS90_07570).
Quinate <=> 3-Dehydroquinate. Quinate + NAD+ <=> 3-Dehydroquinate + NADH + H+ (R01872, EC 1.1.1.24). Catalysed by quinate/shikimate dehydrogenase (NAD+): KSS90_11145.
Quinate <=> 3-Dehydroquinate. Quinate + PQQ <=> PQQH2 + 3-Dehydroquinate (R01873, EC 1.1.5.8). Catalysed by quinate dehydrogenase (quinone): KSS90_14455.

[Modules complete in this genome]
Shikimate pathway, phosphoenolpyruvate + erythrose-4P => chorismate (M00022)
Tryptophan biosynthesis, chorismate => tryptophan (M00023)
Phenylalanine biosynthesis, chorismate => phenylpyruvate => phenylalanine (M00024)
Tyrosine biosynthesis, chorismate => arogenate => tyrosine (M00040)
